Thiamine biosynthesis in Neoehrlichia mikurensis

Genome GCF_024299005.1 (Alphaproteobacteria); 6 of 11 orthologous groups present.

- ThiC, 4-amino-2-methyl-5-hydroxymethylpyrimidine (HMP) synthase ThiC (COG0422; EC 4.1.99.17): LUA81_RS03580 (WP_218194191.1, 551 aa)
- ThiD, Hydroxymethylpyrimidine/phosphomethylpyrimidine kinase (COG0351; EC 2.7.1.49;EC 2.7.4.7): LUA81_RS03100 (WP_246575348.1, 70 aa), LUA81_RS03105 (WP_218194256.1, 266 aa)
- ThiS, Sulfur carrier protein ThiS (COG2104): LUA81_RS02715 (WP_254815547.1, 66 aa)
- ThiE, Thiamine monophosphate synthase (COG0352; EC 2.5.1.3): LUA81_RS03200 (WP_218194242.1, 333 aa)
- ThiG, Thiazole synthase ThiGH, ThiG subunit (COG2022; EC 2.8.1.10): LUA81_RS02720 (WP_218194315.1, 260 aa)
- ThiL, Thiamine monophosphate kinase (COG0611; EC 2.7.4.16): LUA81_RS04605 (WP_218213760.1, 319 aa)
Not found in this genome: ThiI (COG0301), ThiH (COG1060), ThiM (COG2145), ThiN (COG1564), ThiR (COG1992)
